Lysine biosynthesis in Leptospira broomii serovar Hurstbridge str 5399
Subsystem of EMBL GEMs Leptospira broomii serovar Hurstbridge str 5399, a genome-scale metabolic model of Leptospira broomii serovar Hurstbridge str 5399. It holds 3 reactions and 1 gene.
The model file names no subsystems; reactions are grouped by the subsystem or pathway that their identifiers have in BiGG, VMH, KEGG or MetaCyc, so a group may be only a fragment of its pathway.

- Acetyl-CoA + H2O + 2,3,4,5-Tetrahydrodipicolinate → CoA + N-Acetyl-L-2-amino-6-oxopimelate in the cytosol. L-2,3,4,5-tetrahydrodipicolinate N2-acetyltransferase (EC 2.3.1.89), no gene assigned.
- L-Glutamate + N-Acetyl-L-2-amino-6-oxopimelate ⇌ 2-Oxoglutarate + N6-Acetyl-LL-2,6-diaminoheptanedioate in the cytosol. E N-acetyl-L,L-diaminopimelate aminotransferase (EC 2.6.1.-), encoded by WP_010569844.1.
- H2O + N6-Acetyl-LL-2,6-diaminoheptanedioate ⇌ LL-2,6-Diaminoheptanedioate + Acetate in the cytosol. N-acetyl-L,L-diaminopimelate deacetylase (EC 3.5.1.47), no gene assigned.